Organism: Pandion haliaetus. Proteins placed by automatic annotation (unreviewed entries).

Other members. Genes: Gda (PANHAL_R09097, A0A7L2W8B0)

Pathway: guanine degradation (purine metabolism) in Pandion haliaetus.
